A KEGG organism pathway
Organism: Prevotella fusca (Prokaryotes > Bacteria > Bacteroidota > Prevotella)
Genes are placed on KEGG's reference pathway by orthology. The organism may not use every step.

## Interactions and regulation (reference wiring, genes placed by orthology)
Key: -> activation, -| inhibition, => induced expression, =| repressed expression, --- binding, -+- dissociation, ..> indirect effect, -/- lost interaction, ... state change.
Orthophosphate is linked to ADJ77_08515 [phoR] (relation type not given)

## Genes
ADJ77_08515: histidine kinase [K07636; EC 2.7.13.3]
ADJ77_04435: acetate--CoA ligase [K09474; EC 3.1.3.2]
ADJ77_08240: acid phosphatase [K09474; EC 3.1.3.2]
ADJ77_02205: deoxyribonuclease HsdR [K04771; EC 3.4.21.107]
ADJ77_10550: chromosomal replication initiation protein [K02313]
ADJ77_06215: D-alanyl-D-alanine dipeptidase [K08641; EC 3.4.13.22]
ADJ77_00345: histidine kinase [K13532; EC 2.7.13.3]
ADJ77_01970: glutamine synthetase [K01915; EC 6.3.1.2]
ADJ77_05285: glutamine synthetase [K01915; EC 6.3.1.2]
ADJ77_06395: RNA polymerase subunit sigma-54 [K03092]
ADJ77_02455: Crp/Fnr family transcriptional regulator [K10914]
ADJ77_03360: cytochrome C oxidase subunit II [K00425; EC 7.1.1.7]
ADJ77_03355: cytochrome C oxidase assembly protein [K00426; EC 7.1.1.7]
ADJ77_02240: sugar transporter [K01991]
ADJ77_03250: protein tyrosine phosphatase [K25307; EC 3.1.3.48]
ADJ77_02505: capsid assembly protein [K16692; EC 2.7.10.3]
ADJ77_10485: UDP-N-acetylglucosamine 2-epimerase [K01791; EC 5.1.3.14]
ADJ77_03765: UDP-N-acetylglucosamine 2-epimerase [K01791; EC 5.1.3.14]
ADJ77_01650: endoglucanase [K01179; EC 3.2.1.4]
ADJ77_07935: RNA polymerase subunit sigma-70 [K23514]
ADJ77_07385: hypothetical protein [K23514]
ADJ77_07930: anti-sigma factor [K07165]

This pathway is Two-component system - Prevotella fusca.
KEGG pathway pfus02020
Class: Environmental Information Processing > Signal transduction
